# External stimuli response > pathogen

Organism: Selaginella moellendorffii
Source: MapMan bin assignment (PLAZA 5.0)

External stimuli response > pathogen > pattern-triggered immunity (PTI) network (13):
SMO147G0081 SMO133G0013 SMO145G0168 SMO356G0197 SMO172G0128 SMO351G0445 SMO171G0103 SMO169G0230 SMO139G0020 SMO081G0001 SMO347G0220 SMO347G0149 SMO165G0145

External stimuli response > pathogen > effector-triggered immunity (ETI) network (3):
SMO146G0237, SMO146G0045, SMO171G0073

External stimuli response > pathogen > defense mechanisms (5):
- SMO115G0125
- SMO117G0204
- SMO117G0244
- SMO337G0077
- SMO356G0163

Identifier: 26.9
Parent bin: External stimuli response
Child terms with annotated genes: External stimuli response > pathogen > pattern-triggered immunity (PTI) network (13); External stimuli response > pathogen > effector-triggered immunity (ETI) network (3); External stimuli response > pathogen > defense mechanisms (5)
